Prephenate biosynthesis in Amycolatopsis dendrobii

Class: Metabolic intermediate biosynthesis. Proteins placed by automatic annotation (unreviewed entries).

Other members. Genes: aroQ (H4281_08200, A0A7W3VU67)
